S-methyl-5'-thioadenosine degradation I

Organism: Setaria italica
Source: SetariaCyc table of 20230103 (computationally predicted pathway/genome database)

Reactions in order:
1. S-methyl-5'-thioadenosine + H2O => 5-(methylsulfanyl)-D-ribose + adenine (EC 3.2.2.9, 3.2.2.16; METHYLTHIOADENOSINE-NUCLEOSIDASE-RXN)
   enzyme: 5'-methylthioadenosine nucleosidase, encoded by Seita.5G008300, Seita.4G008300, Seita.4G008400
2. ATP + 5-(methylsulfanyl)-D-ribose => H+ + ADP + S-methyl-5-thio-α-D-ribose 1-phosphate (EC 2.7.1.100; 5-METHYLTHIORIBOSE-KINASE-RXN)
   enzyme: MTR kinase, encoded by Seita.3G032300

Genes (4): Seita.5G008300, Seita.4G008300, Seita.4G008400, Seita.3G032300

Identifier: PWY-6754
Pathway class: S-methyl-5'-thioadenosine Degradation
Part of: L-methionine salvage cycle II (plants); L-methionine salvage cycle I (bacteria and plants)
Linked pathways: S-methyl-5'-thioadenosine -> spermine biosynthesis -> spermidine biosynthesis I
Evidence in the reference record: experimental
References: PMID 15557090

Summary (from the reference record of this pathway):
General Background S-methyl-5'-thioadenosine (MTA) is a side product in the biosynthesis of several important compounds. An important case is polyamine synthesis, where L-methionine is consumed through the utilization of S-adenosyl-L-methionine (SAM) in a reaction that releases MTA (see the pathway superpathway of polyamine biosynthesis II). MTA is a strong inhibitor of polyamine biosynthesis and transmethylation reactions, and its concentration needs to be tightly regulated. Another example is found in the pathogen Pseudomonas aeruginosa, where MTA is a by product in the synthesis of the autoinducer compounds PAI-1 and PAI-2 (see autoinducer AI-1 biosynthesis). To ensure that the pathways that produce MTA as a byproduct are not blocked, the organism must remove this compound. The most common way of achieving it is through the methionine salvage pathway, in which MTA is recycled through a series of reactions back to AMP and L-methionine. While the methionine salvage pathway is widely conserved, its initial steps, converting MTA to S-methyl-5-thio-α-D-ribose 1-phosphate, differ among microorganisms and plants (such as the bacteria Klebsiella pneumoniae [PMID 8694776] and Bacillus subtilis [PMID 12022921]), protozoans (such as Giardia intestinalis and Plasmodium falciparum [PMID 2854458]) and mammalian cells. The different routes employed by these organisms are described in the different pathways under S-methyl-5'-thioadenosine Degradation. About This Pathway This pathway is found mostly in bacteria and plants. In it MTA is degraded to S-methyl-5-thio-α-D-ribose 1-phosphate (MTRP) in two steps; MTA is initially cleaved to adenine and S-methyl-5-thio-D-ribose (MTR) by 5'-methylthioadenosine nucleosidase, followed by phosphorylation of MTR to MTRP by 5'-methylthioribose kinase.
